UDP-N-acetyl-alpha-D-glucosamine biosynthesis in Apteryx mantelli

Class: Nucleotide-sugar biosynthesis. Proteins placed by automatic annotation (unreviewed entries).

Sub-pathway: N-acetyl-alpha-D-glucosamine 1-phosphate from alpha-D-glucosamine 6-phosphate (route I)
Step 2 of 2: phosphoacetylglucosamine mutase (EC 5.4.2.3). Genes: PGM3 (A0A8B7IZL0)
  N-acetyl-alpha-D-glucosamine 1-phosphate = N-acetyl-D-glucosamine 6-phosphate [RHEA:23804]
